MapMan bin: Cytoskeleton organisation > microfilament network > actin polymerisation > SCAR/WAVE ARP2/3-activating complex
Species: Arabidopsis thaliana
Database: MapMan bin assignment (MapMan store resource 532)
Identifier: 20.2.2.2
Parent bin: Cytoskeleton organisation > microfilament network > actin polymerisation
Child terms with annotated genes: Cytoskeleton organisation > microfilament network > actin polymerisation > SCAR/WAVE ARP2/3-activating complex > component PIROGI (1); Cytoskeleton organisation > microfilament network > actin polymerisation > SCAR/WAVE ARP2/3-activating complex > component NAP1 (1); Cytoskeleton organisation > microfilament network > actin polymerisation > SCAR/WAVE ARP2/3-activating complex > component BRK1 (1); Cytoskeleton organisation > microfilament network > actin polymerisation > SCAR/WAVE ARP2/3-activating complex > component SCAR (5); Cytoskeleton organisation > microfilament network > actin polymerisation > SCAR/WAVE ARP2/3-activating complex > component ABIL (4)

Cytoskeleton organisation > microfilament network > actin polymerisation > SCAR/WAVE ARP2/3-activating complex > component PIROGI (1):
- PIR121 (transcription activator)

Cytoskeleton organisation > microfilament network > actin polymerisation > SCAR/WAVE ARP2/3-activating complex > component NAP1 (1):
GRL

Cytoskeleton organisation > microfilament network > actin polymerisation > SCAR/WAVE ARP2/3-activating complex > component BRK1 (1):
- BRK1 (BRICK1)

Cytoskeleton organisation > microfilament network > actin polymerisation > SCAR/WAVE ARP2/3-activating complex > component SCAR (5):
SCAR4, AT2G34150, SCAR2, WAVE5, WAVE2

Cytoskeleton organisation > microfilament network > actin polymerisation > SCAR/WAVE ARP2/3-activating complex > component ABIL (4):
- ABIL1 (ABI-1-like 1)
- ABIL4 (ABL interactor-like protein 4)
- ABIL3 (ABL interactor-like protein 3)
- ABIL2 (ABL interactor-like protein 2)
